Regulon: Bv5_117760_jceh targets (part 2 of 2)
Species: Beta vulgaris
Database: PlantRegMap
Method: promoter scan with the factor's binding motif, no further support

Genes with the motif in their promoter, continued:
Bv1_008130_jjjx, Bv8_200130_ejnk, Bv4_074260_cpup, Bv_035711z5219, Bv3_057580_apog, Bv5_104911z1357, Bv_019811z1284, Bv_034021z4625, Bv_022430_wcmu, Bv7_169281z2581, Bv6_139240_fegd, Bv_022951z1827, Bv5_124141z1695, Bv_026431z2533, Bv_043051z9246, Bv8_199770_tjik, Bv_037451z5974, Bv_032971z4291, Bv_042011z8323, Bv_039861z7089, Bv_040911z7651, Bv6_127310_ukmr, Bv6_153400_ksoe, Bv1_018980_znfo, Bv9_223790_wrxz,
Bv_030861z3649, Bv7_172420_ncxh, Bv_033151z4341, Bv_030651z3575, Bv_041901z8238, Bv_042421z8649, Bv5_101460_wkzn, Bv_031581z3840, Bv6_155130_mcjf, Bv6_154240_ycsp, Bv4_086390_zsmn, Bv6_136450_zgik, Bv_011791z361, Bv_008481z263, Bv5_114041z1615, Bv3_051490_hzom, Bv6_141580_ozim, Bv7_170020_cket, Bv5_115380_ycts, Bv6_142511z1976, Bv5_111050_rirt, Bv7_171270_mgfh, Bv6_134170_yxpq, Bv_041541z8008, Bv_030841z3635,
Bv_019711z1248, Bv_033691z4530, Bv7_178810_exct, Bv4_096531z1279, Bv_039111z6718, Bv_023791z2017, Bv_025411z2304, Bv8_189761z2887, Bv2_023850_dpwr, Bv8_201770_ekdo, Bv8_182070_tymf, Bv_039511z6898, Bv_003531z108, Bv_043030_pmox, Bv_040591z7488, Bv_024041z2050, Bv9_202640_zygw, Bv_030291z3472, Bv_034640_ddwk, Bv_036311z5495, Bv_037261z5875, Bv_035801z5259, Bv_027691z2839, Bv_030301z3482, Bv5_126030_saqg,
Bv3_070680_sjai, Bv9_210351z3235, Bv2_045600_mwhi, Bv_011080_rgnn, Bv_019390_rtmg, Bv_040091z7202, Bv_040471z7401, Bv8_182841z2706, Bv8_198450_tsrc, Bv_021991z1626, Bv_042011z8342, Bv7_177460_hhoh, Bv_023681z1991, Bv5_109981z1460, Bv_042091z8410, Bv_020180_fkpq, Bv_028520_zmte, Bv_024400_ffur, Bv_025751z2380, Bv_042001z8304, Bv8_200270_rdid, Bv5_123351z1671, Bv_038991z6662, Bv6_127370_cwir, Bv8_186360_okkj,
Bv5_125580_wqfg, Bv_036841z5684, Bv4_097440_twso, Bv_027111z2695, Bv7_172340_kzsr, Bv_043061z9253, Bv_029661z3320, Bv_036881z5702, Bv_018791z1004, Bv_024861z2209, Bv_039690_ecdk, Bv2_025410_kjqj, Bv_035450_nnap, Bv_024831z2197, Bv_036201z5427, Bv8_191480_yepp, Bv6_148190_yuog, Bv6_137620_xasp, Bv_003640_uxgt, Bv_042011z8329, Bv2_033920_ymqp, Bv_043021z9206, Bv4_086200_kxhp, Bv_028680_ketm, Bv5_117130_ruyj,
Bv_038031z6233, Bv_034951z4941, Bv_030731z3607, Bv4_089371z1132, Bv1_001330_mfwa, Bv_027121z2699, Bv_031181z3743, Bv6_130030_yoiy, Bv1_018561z244, Bv_040181z7264, Bv8_194400_ozpy, Bv7_165880_nito, Bv4_081861z981, Bv3_062230_cnqt, Bv1_005840_jkqr, Bv_026881z2645, Bv_026701z2602, Bv1_003790_ourm, Bv8_196430_kwiu, Bv1_007690_idqy, Bv_036231z5455, Bv5_100280_dsaz, Bv_022031z1634, Bv7_162910_yexh, Bv_017100_fjwf,
Bv5_122650_dkea, Bv_042200_yhak, Bv3_056220_tirq, Bv_042071z8385, Bv_019120_sqdh, Bv_029801z3355, Bv_037701z6073, Bv2_038240_kdso, Bv7_161761z2327, Bv8_183410_mkra, Bv_021521z1530, Bv_033741z4548, Bv9_220160_sgim, Bv_032361z4055, Bv2_036071z394, Bv6_147610_hxmy, Bv_029650_nnog, Bv4_096470_fiks, Bv_040111z7207, Bv_042611z8825, Bv5_124170_uuki, Bv8_186200_nsez, Bv_034940_qjfc, Bv_035931z5324, Bv2_041691z576,
Bv_028401z2979, Bv1_013461z165, Bv4_094571z1219, Bv3_048890_kccx, Bv1_014990_cica, Bv9_220100_ioks, Bv_026441z2541, Bv_038251z6347, Bv_032561z4123, Bv_031591z3846, Bv_026031z2451, Bv_042571z8799, Bv_034801z4877, Bv_039991z7170, Bv_023221z1888, Bv_037741z6092, Bv5_098950_yfjs, Bv_040711z7540, Bv5_114970_qhdt, Bv_025721z2375, Bv7_168910_eyqm, Bv_023121z1863, Bv7_177900_udmo, Bv_018280_idpx, Bv7_179040_npnx,
Bv5_109720_qpta, Bv7_165101z2454, Bv9_204701z3030, Bv4_071670_rpwd, Bv_032631z4155, Bv_034671z4838, Bv_042371z8621, Bv_043071z9263, Bv_011921z367, Bv_041851z8212, Bv4_084101z1015, Bv_011881z366, Bv_031661z3860, Bv_030111z3409, Bv9_220150_xkwi, Bv6_144860_qitg, Bv_037991z6202, Bv5_108440_uksx, Bv_030851z3640, Bv_041501z7966, Bv9_211311z3255, Bv1_015610_eccd, Bv4_096011z1258, Bv_042751z8967, Bv_019341z1136,
Bv_039421z6881, Bv_038221z6328, Bv3_054560_jhde, Bv_021931z1617, Bv5_124040_uoqy, Bv_022301z1711, Bv_040781z7586, Bv_030631z3570, Bv_030440_qjqd, Bv_009930_zgfm, Bv_005491z165, Bv_030311z3493, Bv_018781z1000, Bv1_021271z275, Bv3_065690_wkmk, Bv3_061600_hpkt, Bv_041641z8064, Bv9_206660_uskp, Bv1_022780_kfqc, Bv4_084740_hqpd, Bv_041661z8087, Bv_038421z6423, Bv8_194590_gutq, Bv_022101z1653, Bv_029851z3363,
Bv2_038371z489, Bv3_051010_swoz, Bv_041621z8044, Bv_040471z7402, Bv9_223560_uxqt, Bv_041590_mfod, Bv_040151z7235, Bv_001040_ftrj, Bv5_105671z1364, Bv2_038030_ryrn, Bv5_119100_ajxo, Bv_021621z1557, Bv7_164911z2448, Bv_017930_nuyk, Bv_020581z1385, Bv_018390_iqyk, Bv_026541z2565, Bv_023640_fonw, Bv_027431z2777, Bv_030780_yako, Bv7_161010_ykjm, Bv1_005020_ykrn, Bv_036581z5580, Bv_043051z9247, Bv9_204840_fcoc,
Bv_039931z7117, Bv_035101z5007, Bv_039351z6819, Bv6_143630_eesw, Bv_026361z2503, Bv_027601z2812, Bv_037261z5872, Bv_042121z8436, Bv_042651z8859, Bv_030911z3670, Bv_031881z3933, Bv_023951z2038, Bv5_121280_hnkw, Bv_035041z4986, Bv_002790_djxe, Bv_024861z2203, Bv1_021681z284, Bv_038921z6643, Bv_041061z7735, Bv_001580_erxn, Bv_029860_icop, Bv_042951z9144, Bv_033111z4319, Bv2_023730_qswd, Bv8_200260_ooud,
Bv_010250_ukgh, Bv_019731z1255, Bv_034241z4723, Bv_042881z9064, Bv7_179411z2661, Bv_037451z5969, Bv_030711z3588, Bv5_123941z1683, Bv7_161080_wxsr, Bv_025021z2246, Bv8_201011z2976, Bv_032271z4035, Bv_006660_jkai, Bv_039111z6715, Bv9_211460_ccox, Bv4_079240_zfig, Bv_030251z3461, Bv9_209550_dzrm, Bv4_096140_udka, Bv_019031z1057, Bv_028700_ewuy, Bv_018821z1009, Bv_035871z5311, Bv2_039650_rteq, Bv5_103170_nahq,
Bv7_163140_mwrf, Bv_042901z9095, Bv_042841z9015, Bv_022690_necd, Bv_035330_nuzj, Bv_042691z8887, Bv_037211z5863, Bv6_140810_tmys, Bv_034941z4939, Bv6_152250_jpeo, Bv_038391z6408, Bv_037581z6041, Bv5_105920_onwd, Bv_019310_fwot, Bv_041821z8168, Bv2_036740_hhax, Bv_042121z8439, Bv_020841z1414, Bv5_102240_dhjp, Bv_033881z4597, Bv_039131z6738, Bv_032251z4030, Bv_021701z1580, Bv5_112550_upqh, Bv6_151740_frza,
Bv7_180020_dtgp, Bv_024220_gupd, Bv7_159440_zzfu, Bv7_180111z2681, Bv4_086770_qkik, Bv_038081z6259, Bv7_164960_ycmn, Bv5_119790_pora, Bv1_007530_fwdr, Bv8_188880_jrjh, Bv_043041z9228, Bv5_115820_kwow, Bv_038761z6560, Bv9_212421z3278, Bv7_172620_qeoa, Bv1_013151z153, Bv5_103890_qqrw, Bv_033311z4417, Bv4_092370_cxsc, Bv6_141480_jodu, Bv_025061z2250, Bv_033451z4458, Bv1_001200_oroi, Bv_042071z8386, Bv_042891z9082,
Bv_017841z858, Bv_040581z7485, Bv_026721z2611, Bv_025740_xdin, Bv5_113740_hnrq, Bv_038881z6623, Bv1_022820_scnz, Bv_028771z3063, Bv3_058140_sryw, Bv_026831z2635, Bv4_092790_ygqi, Bv1_011120_uwzm, Bv8_199100_krhj, Bv1_009230_audx, Bv_042801z8992, Bv_033821z4572, Bv3_060650_iwdw, Bv9_219490_tgrx, Bv8_197690_cgew, Bv3_069880_ohrk, Bv3_070111z914, Bv7_164270_mkus, Bv_027311z2736, Bv3_069211z879, Bv1_015540_xjzn,
Bv5_116680_hnxq, Bv_029421z3239, Bv_026410_hops, Bv1_002140_ygud, Bv5_113161z1604, Bv1_004630_ttyz, Bv5_110881z1498, Bv2_024510_geum, Bv4_086760_aukk, Bv6_138090_jcer, Bv_026711z2606, Bv2_035860_wrdm, Bv_041851z8203, Bv5_113750_cpri, Bv7_166290_surq, Bv_039161z6748, Bv9_210331z3231, Bv_009210_rtie, Bv3_056481z716, Bv6_149810_hkhk, Bv8_195170_offi, Bv7_165121z2458, Bv9_219200_xghi, Bv5_124411z1705, Bv4_097350_okyu,
Bv_041401z7908, Bv_042181z8496, Bv5_113531z1611, Bv8_197920_ekmt, Bv_037941z6193, Bv7_158200_ynof, Bv_042191z8516, Bv2_047670_nidt, Bv6_152950_ntyt, Bv7_180810_wcdf, Bv8_193490_muhf, Bv3_050290_cugi, Bv3_052960_posi, Bv_040621z7507, Bv2_036170_xyat, Bv_039881z7097, Bv5_110390_amzh, Bv3_055920_xsqm, Bv8_200280_auzi, Bv5_126820_nwhj, Bv_042471z8696, Bv_032931z4269, Bv_022131z1659, Bv_040581z7482, Bv_003760_dhde,
Bv_033171z4347, Bv5_107661z1399, Bv_025661z2351, Bv_038441z6445, Bv5_125270_ohkk, Bv5_110971z1504, Bv_021651z1571, Bv_042181z8499, Bv_011870_oogj, Bv_005290_cyxt, Bv5_107960_gjac, Bv4_092770_onje, Bv_041061z7714, Bv_017780_umfc, Bv5_109310_qxyj, Bv_042921z9114, Bv4_087210_ktxg, Bv_023981z2042, Bv_028450_xuym, Bv7_160020_srar, Bv_031711z3883, Bv_024741z2175, Bv8_186690_yagj, Bv6_144440_pxzf, Bv_042701z8908,
Bv_035651z5198, Bv_026440_arsj, Bv5_113720_aecf, Bv_042561z8785, Bv3_068971z868, Bv6_131490_hxfj, Bv_017391z765, Bv_041751z8116, Bv_042101z8416, Bv_039931z7115, Bv_026491z2553, Bv8_196410_ikia, Bv9_213520_ucra, Bv_037811z6118, Bv_040371z7360, Bv_000380_meew, Bv5_115770_fjse, Bv_042431z8682, Bv3_049640_qmfi, Bv5_116080_prza, Bv_038761z6567, Bv2_045170_uqsg, Bv3_069850_woai, Bv2_043200_faek, Bv_034971z4954,
Bv8_187580_sdyx, Bv_028751z3060, Bv_014290_tcfw, Bv4_091290_adhs, Bv7_160280_pcwa, Bv7_170100_tnms, Bv7_179250_rkam, Bv_042511z8755, Bv_029041z3148, Bv_019241z1113, Bv_029020_fgyx, Bv_039711z7030, Bv_019441z1164, Bv8_189620_yqgj, Bv5_103190_pxka, Bv_028031z2883, Bv_025471z2321, Bv_018831z1010, Bv4_092890_ywzc, Bv_040901z7647, Bv_041851z8199, Bv4_085980_ujsz, Bv3_058840_uoxq, Bv_032441z4085, Bv_039991z7154,
Bv_032221z4013, Bv_039371z6826, Bv_031281z3772, Bv_042881z9053, Bv_041961z8277, Bv_038490_gmwf, Bv6_145830_dpne, Bv_042151z8450, Bv_030581z3567, Bv4_085860_modh, Bv_035871z5314, Bv_041401z7919, Bv7_166620_yhxn, Bv_040630_wjem, Bv2_036811z413, Bv_037830_gypz, Bv5_105530_moyp, Bv_039601z6938, Bv5_108691z1423, Bv_021651z1567, Bv8_201961z3004, Bv7_167471z2555, Bv5_125380_ctxq, Bv_034861z4893, Bv4_093580_cxww,
Bv_029740_mxxa, Bv6_143500_xcmy, Bv_037311z5895, Bv8_182870_ueus, Bv_035561z5149, Bv7_180410_dcpf, Bv_024631z2144, Bv4_097521z1306, Bv5_118080_nhgi, Bv6_151351z2194, Bv_039671z7012, Bv5_125640_rrpy, Bv9_208181z3145, Bv_009940_gqnn, Bv5_118000_ttef, Bv5_106810_nwym, Bv2_041090_mzen, Bv_039681z7014, Bv2_047880_zpwj, Bv_042611z8820, Bv_042661z8875, Bv5_112240_yopz, Bv4_073550_dxeu, Bv7_166251z2508, Bv_042471z8705,
Bv7_161291z2316, Bv_021720_gwaw, Bv_026591z2581, Bv6_148121z2170, Bv_001690_zgyt, Bv5_097860_djks, Bv_037491z6003, Bv_037941z6190, Bv2_031960_oaoz, Bv7_166900_gtxg, Bv3_054580_wfcz, Bv9_213290_wgto, Bv1_004340_twtp, Bv_038511z6470, Bv4_095380_hxxa, Bv8_200671z2962, Bv5_108060_gjzo, Bv_040030_haow, Bv5_110550_nddo, Bv_034701z4840, Bv_036961z5741, Bv9_218880_nwou, Bv_003560_weyi, Bv_022421z1733, Bv5_113710_gmoa,
Bv_029011z3144, Bv3_068171z852, Bv5_102400_mnei, Bv_041661z8079, Bv_033221z4388, Bv4_093530_tuje, Bv_041961z8282, Bv3_069081z874, Bv_042511z8753, Bv3_055460_rhfh, Bv_027631z2824, Bv8_182410_opag, Bv_026031z2455, Bv6_147240_jnfj, Bv_034911z4932, Bv_016881z678, Bv_035981z5344, Bv_034590_gjzg, Bv_042680_afrr, Bv_017691z830, Bv8_201100_gtcu, Bv_042001z8305, Bv3_048280_whng, Bv9_212070_xmgr, Bv_037401z5935,
Bv5_100950_ayxr, Bv3_070001z903, Bv_042491z8721, Bv7_156660_tunm, Bv_019801z1283, Bv6_133710_eszy, Bv_041851z8216, Bv_035121z5019, Bv9_203650_pnfz, Bv2_027190_nsgm, Bv_035891z5315, Bv_035841z5299, Bv6_135610_jmdz, Bv3_063060_njny, Bv6_138490_dknq, Bv5_100680_njto, Bv_019760_cyff, Bv6_145211z2088, Bv_033761z4553, Bv_034531z4813, Bv2_035180_exdm, Bv1_008260_zwzy, Bv_042331z8603, Bv4_096710_fuah, Bv_021651z1572,
Bv_031861z3931, Bv_029281z3204, Bv1_015090_kadq, Bv_033881z4599, Bv8_191800_etme, Bv_019461z1179, Bv3_058001z738, Bv_039571z6928, Bv4_086040_soto, Bv_042121z8433, Bv_031301z3777, Bv_040151z7237, Bv5_109911z1458, Bv_042721z8929, Bv_036800_htca, Bv2_032980_fncn, Bv_042511z8745, Bv_030361z3519, Bv7_162190_dmhs, Bv5_113101z1602, Bv_027531z2794, Bv5_099400_ijae, Bv3_066250_pjst, Bv7_159180_tgys, Bv3_068290_fqpc,
Bv_022161z1673, Bv_041850_irpw, Bv4_095970_gqwc, Bv_039571z6918, Bv_034231z4714, Bv_042891z9089, Bv9_209951z3213, Bv4_091520_ohgj, Bv8_187850_yega, Bv8_182830_zktg, Bv1_010270_waer, Bv_037411z5953, Bv_042921z9100, Bv_035041z4981, Bv2_047360_scgp, Bv3_069940_xchr, Bv8_185481z2731, Bv_031270_ccri, Bv4_087730_sxnd, Bv2_026810_hfxx, Bv5_124300_wtsz, Bv_017661z818, Bv5_116651z1643, Bv_041891z8232, Bv2_026970_sinx,
Bv_031141z3736, Bv1_017710_ztyx, Bv_033421z4447, Bv_039491z6886, Bv6_145070_sytw, Bv_029301z3211, Bv_014100_jike, Bv_018821z1008, Bv_039851z7088, Bv3_052570_chkw, Bv_018381z948, Bv_038741z6550, Bv_036231z5454, Bv_042551z8780, Bv3_069060_ftzr, Bv_042381z8628, Bv_025511z2331, Bv_029931z3368, Bv_039291z6799, Bv9_206270_fnhk, Bv_035861z5305, Bv_027051z2679, Bv7_162860_giwe, Bv_038621z6517, Bv8_181740_jjeu,
Bv_019711z1250, Bv7_161950_whtf, Bv4_080950_mxfp, Bv_020571z1375, Bv6_130470_xdgk, Bv8_190910_kdwr, Bv_041061z7732, Bv8_192990_fxix, Bv4_089760_jesx, Bv3_070800_jzaa, Bv4_096910_zefd, Bv4_097000_hmgm, Bv7_166401z2515, Bv_035591z5163, Bv_038141z6283, Bv_023331z1913, Bv_009740_uedk, Bv_009861z307, Bv3_060010_amdq, Bv7_164160_fyda, Bv1_009971z48, Bv_038511z6472, Bv_035741z5239, Bv_029181z3172, Bv_042471z8698,
Bv_031841z3917, Bv6_150540_fhmj, Bv8_189850_xiwp, Bv_027081z2688, Bv_042091z8409, Bv6_136820_wrid, Bv_032861z4249, Bv_039841z7083, Bv_021700_tmum, Bv_026431z2536, Bv6_143061z1996, Bv7_179730_pddx, Bv_002061z65, Bv_028451z2992, Bv_036781z5667, Bv8_201730_udir, Bv_025251z2281, Bv_013791z435, Bv_040711z7538, Bv_025861z2401, Bv_017190_rxhh, Bv5_125170_psjo, Bv7_174640_oqha, Bv5_115200_uwns, Bv6_152520_msnf,
Bv9_216510_zaxc, Bv2_037770_ueke, Bv_025471z2328, Bv_041651z8068, Bv4_081010_ayhy, Bv_029491z3283, Bv_029501z3286, Bv_039421z6880, Bv1_013901z186, Bv9_207351z3103, Bv6_143600_eaxn, Bv_002140_gwip, Bv4_080760_ypen, Bv_029501z3284, Bv4_093001z1169, Bv7_165601z2473, Bv_039990_uwrk, Bv_042751z8964, Bv_042061z8367, Bv3_059381z757, Bv5_100730_mjor, Bv_042471z8690, Bv7_162350_hsrq, Bv_023781z2016, Bv_021641z1563,
Bv4_076240_hdpt, Bv9_225530_eagg, Bv2_047571z668, Bv8_195690_yyua, Bv_033371z4432, Bv_027841z2857, Bv_039051z6692, Bv_025411z2308, Bv3_061160_amou, Bv4_086551z1085, Bv6_137910_fhjj, Bv9_207710_demp, Bv_038081z6253, Bv_035861z5303, Bv6_143321z2007, Bv3_049830_nuup, Bv3_049900_mmtj, Bv2_035040_dhea, Bv_041061z7728, Bv_036311z5485, Bv2_041670_dmmn, Bv6_143210_wiht, Bv6_156431z2262, Bv3_057400_mdwu, Bv7_177280_cxjf,
Bv6_144600_nkze, Bv9_216640_rsoo, Bv_042951z9143, Bv1_014980_kgiz, Bv_036881z5709, Bv_017910_neyf, Bv_009021z274, Bv4_080870_pqny, Bv1_019880_widh, Bv_030851z3641, Bv6_152120_krzg, Bv_037250_cuww, Bv_034091z4659, Bv8_194290_cqmc, Bv2_046420_aqcr, Bv8_200731z2966, Bv4_093380_nuwu, Bv6_139901z1888, Bv_041041z7690, Bv6_143770_yjho, Bv6_144040_hepf, Bv_033901z4602, Bv_013791z433, Bv_036491z5568, Bv_017291z747,
Bv3_062790_dgtu, Bv_041151z7788, Bv3_062780_rmep, Bv2_028520_soro, Bv7_160060_igex, Bv_039761z7051, Bv3_060780_dpcs, Bv_030871z3655, Bv_025511z2335, Bv_025321z2293, Bv1_014170_yzgr, Bv_042101z8415, Bv_036841z5687, Bv_026821z2630, Bv7_180120_qgdm, Bv8_195030_xfag, Bv7_162360_qoun, Bv5_097940_rkrz, Bv_006450_cyhp, Bv_000920_iiet, Bv3_065640_awaw, Bv7_161100_ocxi, Bv6_130810_nscm, Bv1_021450_pxzj, Bv1_020740_tpwj,
Bv2_039780_mqmw, Bv_037581z6040, Bv_041151z7793, Bv1_008341z32, Bv9_223550_phou, Bv_041451z7939, Bv3_060930_onfe, Bv4_077120_grco, Bv1_021380_gmre, Bv_022101z1655, Bv_028220_rkqm, Bv_032941z4280, Bv_041061z7718, Bv4_095880_ctsq, Bv_026901z2649, Bv_038621z6521, Bv_022131z1660, Bv2_027690_sfxw, Bv_029471z3279, Bv8_202191z3012, Bv_019801z1271, Bv_025141z2266, Bv_036881z5706, Bv2_023870_zuis, Bv2_034611z376,
Bv_022841z1809, Bv6_142340_gxjz, Bv7_179630_xghz, Bv7_177191z2617, Bv5_112520_xcpd, Bv1_000150_wzah, Bv3_050400_dcck, Bv_029171z3163, Bv1_002201z6, Bv5_101561z1327, Bv2_042400_hehd, Bv5_125710_fatq, Bv3_058270_ohwm, Bv_029701z3330, Bv3_056780_teus, Bv_039661z7008, Bv9_217410_jcue, Bv_013241z415, Bv5_120480_xdko, Bv_014350_iiui, Bv_004350_hhxi, Bv_041231z7814, Bv1_015030_rkzu, Bv_026381z2509, Bv2_047031z655,
Bv_021211z1496, Bv_021701z1581, Bv6_129200_yfoh, Bv9_217400_kjwi, Bv2_038551z492, Bv_040791z7588, Bv_042501z8724, Bv_042001z8307, Bv_038021z6227, Bv_041281z7852, Bv_020011z1304, Bv_034181z4687, Bv_029421z3238, Bv7_162160_wscq, Bv2_042940_ftgg, Bv5_126390_ujnx, Bv_042571z8807, Bv1_012700_zmsw, Bv_022661z1776, Bv_038101z6264, Bv_041931z8265, Bv_042611z8819, Bv2_028270_dkfz, Bv3_067070_ucki, Bv2_035690_efqh,
Bv_029501z3287, Bv_041821z8156, Bv_032321z4051, Bv_036671z5626, Bv3_063210_gyjq, Bv5_125550_idwy, Bv1_010460_sddh, Bv_029001z3138, Bv5_118620_fwxi, Bv3_055521z704, Bv8_180911z2702, Bv_041661z8081, Bv_035261z5057, Bv_023091z1859, Bv_022221z1685, Bv6_132990_phap, Bv1_020631z256, Bv_038311z6373, Bv_015980_tauq, Bv_040621z7505, Bv_022001z1628, Bv4_095000_mxjo, Bv5_126250_caza, Bv_017600_emfn, Bv_040231z7279,
Bv_016331z581, Bv_040501z7419, Bv9_207891z3133, Bv_033521z4483, Bv1_001260_iquc, Bv1_008190_ieoz, Bv6_129100_syay, Bv6_136540_wszu, Bv6_130890_tuxt, Bv_037221z5867, Bv2_037360_oath, Bv_018871z1018, Bv9_216780_fqah, Bv_021071z1462, Bv_017491z782, Bv_033931z4611, Bv6_131370_hjwf, Bv_007130_qymp, Bv7_160310_okcg, Bv_026741z2619, Bv_031731z3894, Bv_035591z5158, Bv4_084470_okdq, Bv_022581z1760, Bv3_070421z921,
Bv4_074960_ptar, Bv_021831z1598, Bv_026340_fyme, Bv_029671z3323, Bv_042031z8349, Bv4_089420_mdiu, Bv7_158710_oeez, Bv_036881z5704, Bv_041111z7764, Bv8_189370_jzmm, Bv_038291z6354, Bv_016641z636, Bv_022130_tnqd, Bv3_053490_ipgs, Bv_017271z742, Bv_042651z8852, Bv6_146240_jyuz, Bv1_004110_eiyp, Bv1_020350_jdhh, Bv_030331z3505, Bv2_039120_dscc, Bv2_025700_exow, Bv_006700_yiux, Bv_037411z5956, Bv_021651z1569,
Bv_037471z5991, Bv_035591z5162, Bv_025500_jwcw, Bv4_084830_mpeg, Bv6_155640_srmf, Bv9_208850_yrcj, Bv_041821z8177, Bv8_195850_giqy, Bv_041351z7878, Bv_022681z1778, Bv_034211z4708, Bv8_181630_dttj, Bv7_173760_dtio, Bv_029431z3247, Bv_034091z4660, Bv_038561z6493, Bv_038881z6633, Bv_011520_xigp, Bv5_107471z1395, Bv4_073990_ompo, Bv7_168240_dacu, Bv5_098490_qoet, Bv_019180_fawi, Bv7_175900_tgyy, Bv9_221940_cjwp,
Bv_042910_dqnq, Bv_036481z5556, Bv_035801z5270, Bv4_094040_fifa, Bv_027911z2866, Bv_039201z6766, Bv_024121z2065, Bv_019881z1292, Bv_017900_ahta, Bv_037641z6049, Bv4_091560_asyi, Bv6_139280_ymtp, Bv_031051z3700, Bv_042571z8805, Bv3_069800_swip, Bv2_043310_ppkn, Bv_030781z3620, Bv_027691z2837, Bv7_176060_gpda, Bv3_049560_wxhc, Bv_042291z8575, Bv_042421z8650, Bv_041701z8104, Bv1_005600_asku, Bv3_067330_geyj,
Bv_023451z1952, Bv7_156751z2268, Bv3_048860_xudc, Bv8_201660_fhrj, Bv4_078380_khtg, Bv1_021270_jkax, Bv9_207951z3139, Bv6_131590_qtjy, Bv_026881z2646, Bv7_175240_wdfm, Bv_038751z6554, Bv_038311z6364, Bv1_017230_wmjs, Bv_039621z6959, Bv_040601z7493, Bv6_146221z2130, Bv_032271z4036, Bv_040781z7580, Bv1_015200_zfgz, Bv_040201z7268, Bv5_115370_ddwy, Bv5_114580_eyeq, Bv7_171181z2593, Bv_033151z4329, Bv8_193701z2930,
Bv_040021z7178, Bv_024501z2120, Bv8_186341z2742, Bv2_036751z408, Bv_022751z1785, Bv_036810_utum, Bv5_109830_ssrr, Bv3_061570_mqjt, Bv5_122570_rchn, Bv4_081290_kero, Bv_025791z2396, Bv_040670_rgda, Bv3_050710_jzzu, Bv8_201250_dkps, Bv_037270_oqie, Bv_021360_zurn, Bv_022841z1806, Bv6_147220_soga, Bv_013571z427, Bv_032260_mohk, Bv_017821z857, Bv_029421z3241, Bv5_126340_sngy, Bv_019170_mrpu, Bv_001871z54,
Bv_036261z5474, Bv5_126171z1758, Bv_042011z8341, Bv_008821z271, Bv_029160_fyoe, Bv5_123660_gtjs, Bv7_180680_krdf, Bv_029240_xcmk, Bv5_107550_mfas, Bv2_036970_oquz, Bv9_222250_wzkw, Bv_040001z7174, Bv_042901z9093, Bv_032361z4056, Bv2_035760_peaj, Bv9_210240_ukhp, Bv_030971z3684, Bv_030981z3688, Bv_027051z2678, Bv_027480_tojk, Bv_042611z8821, Bv_016721z654, Bv9_213760_tmsz, Bv2_027320_huue, Bv5_106540_xesd,
Bv8_189291z2866, Bv7_158490_rccw, Bv_039391z6849, Bv4_096771z1290, Bv5_111210_pjep, Bv8_190470_fhpe, Bv_026541z2561, Bv_036310_emwn, Bv_027301z2732, Bv8_187910_woqj, Bv_017291z748, Bv_026451z2547, Bv6_142371z1965, Bv_040901z7637, Bv_004290_qdmn, Bv_026471z2551, Bv_038741z6552, Bv_036741z5663, Bv1_020960_jwip, Bv_030771z3616, Bv5_120340_ugnh, Bv_021001z1457, Bv_036520_cpkr, Bv_042471z8694, Bv1_013280_xarj,
Bv_016331z575, Bv_037451z5973, Bv3_057060_jwdn, Bv_034010_stcc, Bv9_208220_dkcc, Bv_038550_cpud, Bv4_095311z1236, Bv5_100930_ycpu, Bv5_116480_apqn, Bv_035591z5161, Bv_026801z2628, Bv_034731z4850, Bv5_102081z1331, Bv9_224601z3341, Bv6_130880_ftcw, Bv7_157100_mmtx, Bv_011691z359, Bv8_201040_cifq, Bv_035611z5178, Bv_028721z3048, Bv_008650_oxxg, Bv_036741z5655, Bv_034951z4945, Bv_025421z2314, Bv6_146780_djeq,
Bv_037021z5766, Bv2_036330_gkdt, Bv6_151790_epnc, Bv6_140720_hdtz, Bv7_167181z2541, Bv_040721z7544, Bv_038981z6657, Bv4_091630_zyoo, Bv8_201111z2980, Bv8_197961z2942, Bv_041821z8173, Bv1_016550_mfjd, Bv7_163421z2368, Bv_037551z6016, Bv8_184830_ufws, Bv8_193700_oayw, Bv_013560_puaq, Bv3_069390_jmos, Bv_038511z6474, Bv4_088700_xnho, Bv4_087661z1121, Bv_018951z1036, Bv_026231z2490, Bv_027321z2740, Bv5_116320_fnoc,
Bv_035741z5241, Bv_032811z4224, Bv3_052660_djiu, Bv6_155550_mpzn, Bv_036741z5654, Bv_032941z4284, Bv_042371z8620, Bv8_182720_cpes, Bv6_141601z1934, Bv4_082940_nkeq, Bv3_065510_eeis, Bv_036951z5734, Bv_034451z4785, Bv2_040450_ogdm, Bv_037471z5992, Bv4_082610_eoyt, Bv_017991z871, Bv4_071490_ewph, Bv6_128720_sqes, Bv2_040210_pest, Bv2_035521z388, Bv_026701z2601, Bv_042781z8978, Bv_034481z4806, Bv_009760_cjhc,
Bv5_108320_uwng, Bv4_085651z1063, Bv_041501z7975, Bv_032411z4071, Bv_034931z4935, Bv8_184050_qfsi, Bv6_154030_yxie, Bv_036671z5624, Bv5_099770_qkow, Bv7_175150_yuax, Bv_033500_tzru, Bv_022781z1796, Bv7_166990_hfwh, Bv7_158890_hpoq, Bv_018971z1045, Bv5_117880_fmfe, Bv_027681z2832, Bv5_124401z1702, Bv2_039820_mngo, Bv_040161z7242, Bv_041961z8278, Bv_034451z4789, Bv7_173860_cmin, Bv4_084260_sfdz, Bv2_025120_nfyw,
Bv7_163411z2367, Bv9_207590_sees, Bv3_061560_ehgy, Bv1_020390_rmjk, Bv6_132220_kras, Bv6_155651z2223, Bv_026131z2479, Bv_040591z7489, Bv4_091510_pwwf, Bv_039701z7027, Bv8_196420_nanq, Bv_037451z5971, Bv7_169980_egjd, Bv2_035461z386, Bv1_009660_ixnc, Bv_036141z5399, Bv1_011351z80, Bv_037710_kror, Bv8_198540_yocn, Bv_021591z1551, Bv_031071z3713, Bv5_118310_wyqi, Bv_037201z5859, Bv_016911z680, Bv3_048450_nefc,
Bv_039761z7047, Bv8_199270_qpxd, Bv3_061710_eiwy, Bv3_061020_uqxg, Bv_033251z4397, Bv_042651z8862, Bv_041791z8134, Bv_010711z327, Bv_024901z2230, Bv_032861z4251, Bv6_140161z1892, Bv8_187730_irsf, Bv_005520_ekpg, Bv_017751z844, Bv_025270_enew, Bv_029711z3345, Bv_042571z8792, Bv_028570_fwuf, Bv_035740_mmxq, Bv_027151z2706, Bv_013880_fyry, Bv_029701z3333, Bv_027220_pyar, Bv_034281z4743, Bv8_202050_zetn,
Bv_003240_ttcu, Bv_015391z520, Bv6_146910_twpd, Bv9_206920_kkqt, Bv1_014450_rqru, Bv1_000060_smag, Bv7_160980_hyzw, Bv_039681z7015, Bv7_158640_xdgs, Bv_040801z7597, Bv8_185030_xhua, Bv_023051z1848, Bv1_021710_dhqz, Bv6_135510_gpuw, Bv_040971z7660, Bv_015221z511, Bv_039571z6917, Bv_039611z6949, Bv_035540_uwue, Bv5_118330_uesh, Bv_034911z4929, Bv_000510_ffys, Bv_032951z4288, Bv7_157700_hngw, Bv6_138651z1859,
Bv8_191890_zdcr, Bv_012770_qurk, Bv8_200060_ohoa, Bv_031711z3884, Bv2_042950_qcqd, Bv_040931z7654, Bv_039661z7002, Bv9_221360_tqyp, Bv_019140_erou, Bv3_068980_qhrm, Bv5_106330_ztfo, Bv_033381z4441, Bv6_139820_sgma, Bv_037891z6163, Bv4_080130_icea, Bv_026171z2484, Bv_042131z8442, Bv5_117530_sxmu, Bv_030401z3535, Bv_030331z3504, Bv_038041z6240, Bv7_173320_ntcj, Bv5_123050_hxqd, Bv4_083850_peoe, Bv_034630_pipy,
Bv2_031950_nskc, Bv6_128810_fjft, Bv_041351z7887, Bv9_210820_epfe, Bv_018490_mnoj, Bv9_202250_somr, Bv_032321z4048, Bv_038511z6471, Bv1_003110_ouma, Bv_022961z1840, Bv_040501z7430, Bv4_086550_hiqq, Bv7_173890_zrch, Bv_035421z5106, Bv_035161z5025, Bv_001931z61, Bv_037881z6147, Bv1_017300_zyop, Bv_039261z6789, Bv7_177381z2627, Bv_040161z7244, Bv_005100_jhci, Bv6_137380_hjoj, Bv6_143991z2035, Bv4_089370_djjd,
Bv5_102160_pgse, Bv5_108850_zwnq, Bv1_014281z203, Bv_019801z1268, Bv_038171z6288, Bv_029211z3184, Bv_019221z1104, Bv_042171z8480, Bv1_006330_dnji, Bv_039611z6946, Bv4_083220_jyko, Bv5_124840_icpz, Bv_025400_hnzp, Bv_035821z5283, Bv_033301z4416, Bv_025671z2357, Bv9_204020_mzyp, Bv8_184361z2719, Bv5_124471z1710, Bv_030920_isrq, Bv1_014481z216, Bv6_155931z2233, Bv1_009630_iiem, Bv8_187440_uxas, Bv9_210230_iyrq,
Bv_014511z475, Bv_037921z6166, Bv6_141200_eyza, Bv8_182380_cpjk, Bv6_154920_cdaj, Bv6_139761z1882, Bv4_090650_fwuh, Bv7_163881z2386, Bv_027071z2684, Bv_041601z8020, Bv_030381z3533, Bv4_095440_jsga, Bv5_108300_kmpu, Bv7_162340_gxcf, Bv_024950_mxkt, Bv7_170830_ocui, Bv5_104061z1346, Bv_035041z4980, Bv_022101z1654, Bv7_158150_qtep, Bv5_108331z1414, Bv_014761z486, Bv9_210591z3243, Bv_038990_uanm, Bv_042011z8327,
Bv_027541z2798, Bv2_033840_upfd, Bv6_145390_rsej, Bv_019690_zmtq, Bv2_025680_cagi, Bv_043061z9252, Bv_025620_gqac, Bv9_215661z3309, Bv_031021z3696, Bv5_112770_wjza, Bv7_161620_ddad, Bv6_143120_ztqc, Bv_037470_irms, Bv_027001z2661, Bv_033651z4515, Bv7_164050_fwkz, Bv9_207211z3097, Bv_041971z8285, Bv3_063820_osaq, Bv1_022830_htiw, Bv2_040040_pgrz, Bv_033650_yaoh, Bv2_030450_ocqz, Bv_031051z3704, Bv_039961z7128,
Bv3_048900_hjga, Bv_039571z6919, Bv7_165980_zoeu, Bv_032221z4017, Bv2_043610_fsxe, Bv_015601z534, Bv7_170650_csxj, Bv_019681z1234, Bv5_110290_sygo, Bv_032320_yedh, Bv6_144640_uyzy, Bv3_053560_yhdc, Bv_032181z4006, Bv3_048050_woko, Bv_017181z721, Bv1_006180_okio, Bv_023660_djfg, Bv5_125551z1747
